Glycogen biosynthesis in Lineolata rhizophorae

Class: Glycan biosynthesis. Proteins placed by automatic annotation (unreviewed entries).

Member: glycogen(starch) synthase (EC 2.4.1.11). Genes: BDY21DRAFT_289517 (A0A6A6NVZ3)
  [(1->4)-alpha-D-glucosyl](n) + UDP-alpha-D-glucose = [(1->4)-alpha-D-glucosyl](n+1) + UDP + H(+) [RHEA:18549]
Member: H(+)-transporting two-sector ATPase (EC 7.1.2.2). Genes: BDY21DRAFT_387537 (A0A6A6NSD5)
  ATP + H2O + 4 H(+)(in) = ADP + phosphate + 5 H(+)(out) [RHEA:57720]
Other members. Genes: BDY21DRAFT_280552 (A0A6A6P9J5)
